Pathway: Cationic antimicrobial peptide (CAMP) resistance - Bacillus cereus biovar anthracis CI
KEGG pathway bal01503
Organism: Bacillus cereus biovar anthracis CI (Prokaryotes > Bacteria > Bacilli > Bacillus)
Projected from a reference pathway through KEGG orthologs, so not all of it need apply to this organism.
Class: Human Diseases > Drug resistance: antimicrobial

## Interactions and regulation (reference wiring, genes placed by orthology)
  Key: -> activation, -| inhibition, => induced expression, =| repressed expression, --- binding, -+- dissociation, ..> indirect effect, -/- lost interaction, ... state change.
  dltD1/dltD2 --- dltB
  dltC --- D-Alanine

## Genes
  cwlD (BACI_c01740): N-acetylmuramoyl-L-alanine amidase [K01448; EC 3.5.1.28]
  BACI_c09380: N-acetylmuramoyl-L-alanine amidase, family 3 [K01448; EC 3.5.1.28]
  BACI_c11010: S-layer-like protein and secreted protein with 1 GW repeat fusion protein [K01448; EC 3.5.1.28]
  BACI_c18090: N-acetylmuramoyl-L-alanine amidase, family 3 [K01448; EC 3.5.1.28]
  BACI_c23870: N-acetylmuramoyl-L-alanine amidase [K01448; EC 3.5.1.28]
  BACI_c24960: N-acetylmuramoyl-L-alanine amidase, family 3 [K01448; EC 3.5.1.28]
  BACI_pCIXO200430: surface-layer n-acetylmuramoyl-l-alanine amidase [K01448; EC 3.5.1.28]
  BACI_c07830: conserved hypothetical protein [K19236]
  BACI_c41170: conserved hypothetical ErfK/SrfK protein [K19236]
  dltA (BACI_c14090): D-alanine--D-alanyl carrier protein ligase [K03367; EC 6.1.1.13]
  dltB (BACI_c14080): D-alanyl transfer protein [K03739]
  dltC (BACI_c14070): D-alanine--poly(phosphoribitol) ligase subunit 2 [K14188; EC 6.1.1.13]
  dltD1 (BACI_c14060): undecaprenol-phosphate-poly(glycerophosphate subunit) D-alanine transfer protein [K03740]
  dltD2 (BACI_c28140): undecaprenol-phosphate-poly(glycerophosphate subunit) D-alanine transfer protein [K03740]
  BACI_c15090: conserved hypothetical membrane protein [K14205; EC 2.3.2.3]
